Cellular respiration > tricarboxylic acid cycle > citrate synthase
Musa acuminata, MapMan bin assignment (PLAZA 5.0)

Identifier: 2.3.1
Parent bin: Cellular respiration > tricarboxylic acid cycle

Genes assigned to this bin (1):
- Ma04_g25930
